L-proline degradation into L-glutamate in Deminuibacter soli

Class: Amino-acid degradation. Proteins placed by automatic annotation (unreviewed entries).

Sub-pathway: L-glutamate from L-proline
Step 2 of 2: L-glutamate gamma-semialdehyde dehydrogenase (EC 1.2.1.88). Genes: pruA (DXN05_11465, A0A3E1NJN5)
  L-glutamate 5-semialdehyde + NAD(+) + H2O = L-glutamate + NADH + 2 H(+) [RHEA:30235]
